Organism: Asaccharospora irregularis DSM 2635. Proteins placed by automatic annotation (unreviewed entries).

Sub-pathway: D-glyceraldehyde 3-phosphate and beta-D-fructose 6-phosphate from D-ribose 5-phosphate and D-xylulose 5-phosphate (non-oxidative stage)
Step 2 of 3: transaldolase (EC 2.2.1.2). Genes: tal (SAMN04488530_10842, A0A1M5MWK3)
  D-sedoheptulose 7-phosphate + D-glyceraldehyde 3-phosphate = D-erythrose 4-phosphate + beta-D-fructose 6-phosphate [RHEA:17053]

Pathway: pentose phosphate pathway (carbohydrate degradation) in Asaccharospora irregularis DSM 2635.
